Organism: Setaria viridis
Source: PlantRegMap
Method: promoter motif matches that lie in conserved elements or pass the FunTFBS conservation filter

Targets with a functional binding site (FunTFBS) (49):
Sevir.1G085200, Sevir.1G141400, Sevir.1G202900, Sevir.1G342400, Sevir.1G368600, Sevir.2G001300, Sevir.2G042700, Sevir.2G130400, Sevir.2G134200, Sevir.2G384100, Sevir.2G419500, Sevir.3G144100, Sevir.3G144200, Sevir.3G175800, Sevir.3G246500, Sevir.3G282200, Sevir.3G287400, Sevir.3G287500, Sevir.3G388800, Sevir.4G000700, Sevir.4G040200, Sevir.4G102600, Sevir.4G197300, Sevir.4G197400, Sevir.5G015600,
Sevir.5G023100, Sevir.5G112600, Sevir.5G125500, Sevir.5G330800, Sevir.6G251600, Sevir.7G061100, Sevir.7G072900, Sevir.7G079800, Sevir.7G118300, Sevir.7G331100, Sevir.8G012800, Sevir.8G024100, Sevir.8G054900, Sevir.8G066700, Sevir.8G087400, Sevir.8G090000, Sevir.9G025300, Sevir.9G113900, Sevir.9G116300, Sevir.9G161700, Sevir.9G187400, Sevir.9G292900, Sevir.9G382900, Sevir.9G573800

Targets with a motif in a conserved element (78):
Sevir.1G317700, Sevir.3G393700, Sevir.1G278000, Sevir.7G201800, Sevir.1G172800, Sevir.5G042100, Sevir.9G298300, Sevir.5G418000, Sevir.5G101200, Sevir.4G044400, Sevir.1G034300, Sevir.3G141000, Sevir.4G263500, Sevir.4G165800, Sevir.3G426600, Sevir.1G208100, Sevir.9G536500, Sevir.5G321000, Sevir.2G346400, Sevir.3G062400, Sevir.9G053200, Sevir.5G144200, Sevir.5G277200, Sevir.7G252200, Sevir.9G582600,
Sevir.3G273000, Sevir.1G026400, Sevir.3G392500, Sevir.7G126500, Sevir.1G039200, Sevir.6G155500, Sevir.1G051600, Sevir.9G480700, Sevir.5G209700, Sevir.5G192500, Sevir.3G397500, Sevir.8G163500, Sevir.9G260700, Sevir.7G308900, Sevir.3G294100, Sevir.7G111500, Sevir.9G090200, Sevir.5G383000, Sevir.1G305900, Sevir.5G287800, Sevir.9G467100, Sevir.1G289300, Sevir.7G074100, Sevir.9G475000, Sevir.1G051500,
Sevir.3G111500, Sevir.3G190500, Sevir.6G095400, Sevir.4G244900, Sevir.1G207800, Sevir.9G411000, Sevir.9G290100, Sevir.7G128200, Sevir.1G253900, Sevir.8G164300, Sevir.5G385800, Sevir.1G190500, Sevir.6G141500, Sevir.6G034800, Sevir.3G260400, Sevir.8G139400, Sevir.9G242100, Sevir.3G330800, Sevir.9G289900, Sevir.5G001000, Sevir.3G065300, Sevir.2G394900, Sevir.1G339500, Sevir.3G304700, Sevir.9G102200,
Sevir.5G103100, Sevir.8G040300, Sevir.7G195400

Regulon: Sevir.5G264800 targets
